EMBL GEMs Acetobacter ghanensis LMG 23848T: 4 hydroxyphenylacetate catabolism
Organism: Acetobacter ghanensis LMG 23848T
3 reactions and 2 genes.
The model file names no subsystems; reactions are grouped by the subsystem or pathway that their identifiers have in BiGG, VMH, KEGG or MetaCyc, so a group may be only a fragment of its pathway.

reaction | equation | compartment | EC | gene rule | PMID
4HOXPACMOF: 4 hydroxyphenylacetate 3 monooxygenase FADH2 | FADH2 + O2 + 4-Hydroxyphenylacetate => FAD + H2O + 3-4-Dihydroxyphenylacetate | cytosol | 1.14.14.9 | - | -
DHPDO: 3 4 dihydroxyphenylacetate 2 3 dioxygenase | O2 + 3-4-Dihydroxyphenylacetate => H+ + 2-Hydroxy-5-carboxymethylmuconate-Semialdehyde | cytosol | 1.13.11.15 | WP_059023033.1 | -
OPTCCL: 5 carboxy 2 oxohept 3 enedioate decarboxylation | H+ + 5-Carboxy-2-oxohept-3-enedioate => CO2 + 2-Hydroxyhepta-2-4-dienedioate | cytosol | - | WP_059023899.1 | -